Protein modification > phosphorylation > protein aspartate phosphatase superfamily > FCP phosphatase families > subcluster I phosphatase
Daucus carota, MapMan bin assignment (PLAZA 5.0)

Identifier: 18.4.26.1.7
Parent bin: Protein modification > phosphorylation > protein aspartate phosphatase superfamily > FCP phosphatase families

Genes assigned to this bin (7):
- DCAR_010160
- DCAR_011105
- DCAR_011110
- DCAR_013957
- DCAR_023164
- DCAR_023166
- DCAR_025440
